Urate degradation in Aspergillus caelatus

Class: Purine metabolism. Proteins placed by automatic annotation (unreviewed entries).

Sub-pathway: (S)-allantoin from urate
Step 1 of 3: factor independent urate hydroxylase (EC 1.7.3.3). Genes: BDV27DRAFT_137096 (A0A5N6ZPB9)
  urate + O2 + H2O = 5-hydroxyisourate + H2O2 [RHEA:21368]
